RNA polymerase - Corynebacterium hesseae
KEGG pathway ches03020
Organism: Corynebacterium hesseae (Prokaryotes > Bacteria > Actinomycetota > Corynebacterium)
Projected from a reference pathway through KEGG orthologs, so not all of it need apply to this organism.
Only part of this genome's gene assignments is listed here.
Class: Genetic Information Processing > Transcription

Genes:
R3O64_01840: DNA-directed RNA polymerase subunit beta [K03043; EC 2.7.7.6]
R3O64_01845: DNA-directed RNA polymerase subunit beta' [K03046; EC 2.7.7.6]
rpoZ (R3O64_06160): DNA-directed RNA polymerase subunit omega [K03060; EC 2.7.7.6]
